Mismatch repair - Microbacterium paludicola
KEGG pathway mpal03430
Organism: Microbacterium paludicola (Prokaryotes > Bacteria > Actinomycetota > Microbacterium)
Projected from a reference pathway through KEGG orthologs, so not all of it need apply to this organism.
Class: Genetic Information Processing > Replication and repair

## Genes
  BO218_00425: hypothetical protein [K03657; EC 5.6.2.4]
  BO218_14300: ATP-dependent DNA helicase PcrA [K03657; EC 5.6.2.4]
  BO218_02405: ATP-dependent DNA helicase [K03657; EC 5.6.2.4]
  BO218_02420: ATP-dependent DNA helicase [K03657; EC 5.6.2.4]
  BO218_02045: exodeoxyribonuclease VII large subunit [K03601; EC 3.1.11.6]
  BO218_02040: exodeoxyribonuclease VII small subunit [K03602; EC 3.1.11.6]
  BO218_11405: single-stranded DNA-binding protein [K03111]
  BO218_03255: hypothetical protein [K03111]
  BO218_05220: DNA polymerase III subunit alpha [K02337; EC 2.7.7.7]
  BO218_11040: DNA polymerase III subunit beta [K02338; EC 2.7.7.7]
  BO218_06165: DNA polymerase III, subunit gamma and tau [K02343; EC 2.7.7.7]
  BO218_02915: DNA polymerase III subunit delta [K02340; EC 2.7.7.7]
  BO218_00160: DNA polymerase III subunit delta' [K02341; EC 2.7.7.7]
  BO218_02090: DNA polymerase III subunit epsilon [K02342; EC 2.7.7.7]
  BO218_02830: DNA polymerase III subunit epsilon [K02342; EC 2.7.7.7]
  BO218_03385: DNA ligase (NAD(+)) LigA [K01972; EC 6.5.1.2]
